MapMan bin: Cell cycle organisation > mitosis and meiosis > sister chromatid separation > spindle assembly checkpoint machinery > checkpoint protein (MAD2)
Species: Saccharum spontaneum
Database: MapMan bin assignment (PLAZA 5.0)
Identifier: 13.3.4.5.4
Parent bin: Cell cycle organisation > mitosis and meiosis > sister chromatid separation > spindle assembly checkpoint machinery

Genes assigned to this bin (5):
Sspon.05G0008320-3C, Sspon.05G0008320-4D, Sspon.05G0008320-2B, Sspon.05G0008320-1P, Sspon.05G0008320-1A
